Fatty acid biosynthesis in Methylococcus capsulatus str. Bath

Class: Lipid metabolism. Proteins placed by automatic annotation (unreviewed entries).

Member: enoyl-[acyl-carrier-protein] reductase (NADH) (EC 1.3.1.9). Genes: fabI (MCA1263, Q609H1)
  a 2,3-saturated acyl-[ACP] + NAD(+) = a (2E)-enoyl-[ACP] + NADH + H(+) [RHEA:10240]
Member: 3-oxoacyl-[acyl-carrier-protein] reductase (EC 1.1.1.100). Genes: fabG (MCA2001, Q606L5)
  a (3R)-hydroxyacyl-[ACP] + NADP(+) = a 3-oxoacyl-[ACP] + NADPH + H(+) [RHEA:17397]
Member: beta-ketoacyl-[acyl-carrier-protein] synthase I (EC 2.3.1.41). Genes: fabB (MCA2879, Q603C8)
  a fatty acyl-[ACP] + malonyl-[ACP] + H(+) = a 3-oxoacyl-[ACP] + holo-[ACP] + CO2 [RHEA:22836]
  (3Z)-decenoyl-[ACP] + malonyl-[ACP] + H(+) = 3-oxo-(5Z)-dodecenoyl-[ACP] + holo-[ACP] + CO2 [RHEA:54940]
Member: beta-ketoacyl-[acyl-carrier-protein] synthase I (EC 2.3.1.41); beta-ketoacyl-[acyl-carrier-protein] synthase II (EC 2.3.1.179). Genes: fabF (MCA1999, Q606L7)
  a fatty acyl-[ACP] + malonyl-[ACP] + H(+) = a 3-oxoacyl-[ACP] + holo-[ACP] + CO2 [RHEA:22836]
  (9Z)-hexadecenoyl-[ACP] + malonyl-[ACP] + H(+) = 3-oxo-(11Z)-octadecenoyl-[ACP] + holo-[ACP] + CO2 [RHEA:55040]
Other members. Genes: accB (MCA1045, Q60A27), MCA0924 (Q60AE0)
